Organism: Macrococcus hajekii. Proteins placed by automatic annotation (unreviewed entries).

Sub-pathway: L-ornithine and urea from L-arginine
Step 1 of 1: arginase (EC 3.5.3.1). Genes: rocF (ERX37_09075, A0A4R6BIZ7)
  L-arginine + H2O = urea + L-ornithine [RHEA:20569]

Pathway: urea cycle (nitrogen metabolism) in Macrococcus hajekii.
